Guanine degradation in Roseivivax halodurans JCM 10272

Class: Purine metabolism. Proteins placed by automatic annotation (unreviewed entries).

Sub-pathway: xanthine from guanine
Step 1 of 1: guanine deaminase (EC 3.5.4.3). Genes: OCH239_20460 (X7EFS4)
  guanine + H2O + H(+) = xanthine + NH4(+) [RHEA:14665]
